Lipoprotein biosynthesis (signal peptide cleavage) in Pulveribacter suum

Class: Protein modification. Proteins placed by automatic annotation (unreviewed entries).

Other members. Genes: lspA (C7H73_05280, A0A2P1NJC7), lspA (C7H73_11190, A0A2P1NM86)
